Pathway: Glycolysis / Gluconeogenesis - Rhodobacter xanthinilyticus
KEGG pathway rhp00010
Organism: Rhodobacter xanthinilyticus (Prokaryotes > Bacteria > Alphaproteobacteria > Rhodobacter)
Genes are placed on KEGG's reference pathway by orthology. The organism may not use every step.
Class: Metabolism > Carbohydrate metabolism

Glycolysis is the process of converting glucose into pyruvate and generating small amounts of ATP (energy) and NADH (reducing power). It is a central pathway that produces important precursor metabolites: six-carbon compounds of glucose-6P and fructose-6P and three-carbon compounds of glycerone-P, glyceraldehyde-3P, glycerate-3P, phosphoenolpyruvate, and pyruvate. Acetyl-CoA, another important precursor metabolite, is produced by oxidative decarboxylation of pyruvate. When the enzyme genes of this pathway are examined in completely sequenced genomes, the reaction steps of three-carbon compounds from glycerone-P to pyruvate form a conserved core module, which is found in almost all organisms and which sometimes contains operon structures in bacterial genomes. Gluconeogenesis is a synthesis pathway of glucose from noncarbohydrate precursors. It is essentially a reversal of glycolysis with minor variations of alternative paths.

Pyruvate oxidation, pyruvate => acetyl-CoA (module M00307, complete in this genome):
(1) Pyruvate + Thiamin diphosphate => 2-(alpha-Hydroxyethyl)thiamine diphosphate. Pyruvate + Thiamin diphosphate <=> 2-(alpha-Hydroxyethyl)thiamine diphosphate + CO2 (R00014, EC 1.2.4.1). Catalysed by pyruvate dehydrogenase E1 component subunit alpha: LPB142_08050; pyruvate dehydrogenase E1 component subunit beta: LPB142_08045.
(2) 2-(alpha-Hydroxyethyl)thiamine diphosphate + Enzyme N6-(lipoyl)lysine <=> [Dihydrolipoyllysine-residue acetyltransferase] S-acetyldihydrolipoyllysine + Thiamin diphosphate (R03270, EC 1.2.4.1). Catalysed by pyruvate dehydrogenase E1 component subunit alpha: LPB142_08050; pyruvate dehydrogenase E1 component subunit beta: LPB142_08045.
(3) [Dihydrolipoyllysine-residue acetyltransferase] S-acetyldihydrolipoyllysine <=> Acetyl-CoA + Enzyme N6-(dihydrolipoyl)lysine. Acetyl-CoA + Enzyme N6-(dihydrolipoyl)lysine <=> CoA + [Dihydrolipoyllysine-residue acetyltransferase] S-acetyldihydrolipoyllysine (R02569, EC 2.3.1.12). Catalysed by pyruvate dehydrogenase E2 component (dihydrolipoyllysine-residue acetyltransferase): LPB142_08040.
Alternative to steps 1-3: Pyruvate => Acetyl-CoA. Pyruvate + CoA + NAD+ <=> Acetyl-CoA + CO2 + NADH + H+ (R00209, EC 1.2.1.104). Catalysed by pyruvate dehydrogenase E1 component subunit alpha: LPB142_08050; pyruvate dehydrogenase E1 component subunit beta: LPB142_08045; dihydrolipoyl dehydrogenase: LPB142_03360, LPB142_10590; pyruvate dehydrogenase E2 component (dihydrolipoyllysine-residue acetyltransferase): LPB142_08040.
(4) Enzyme N6-(dihydrolipoyl)lysine <=> Enzyme N6-(lipoyl)lysine. Enzyme N6-(dihydrolipoyl)lysine + NAD+ <=> Enzyme N6-(lipoyl)lysine + NADH + H+ (R07618, EC 1.8.1.4). Catalysed by dihydrolipoyl dehydrogenase: LPB142_03360, LPB142_10590.

Glycolysis (Embden-Meyerhof pathway), glucose => pyruvate (module M00001, partly present):
(1) alpha-D-Glucose => alpha-D-Glucose 6-phosphate. ATP + alpha-D-Glucose <=> ADP + alpha-D-Glucose 6-phosphate (R01786, EC 2.7.1.2). Catalysed by glucokinase: LPB142_09165.
(2) alpha-D-Glucose 6-phosphate <=> D-Fructose 6-phosphate (R13199, EC 5.3.1.9). Catalysed by glucose-6-phosphate isomerase: LPB142_06775.
(3) D-Fructose 6-phosphate => D-Fructose 1,6-bisphosphate. ATP + D-Fructose 6-phosphate <=> ADP + D-Fructose 1,6-bisphosphate (R00756, EC 2.7.1.11). Catalysed by 6-phosphofructokinase 2: LPB142_04515.
(4) D-Fructose 1,6-bisphosphate <=> Glycerone phosphate + D-Glyceraldehyde 3-phosphate (R01068, EC 4.1.2.13). Catalysed by fructose-bisphosphate aldolase, class I: LPB142_08060.
(5) Glycerone phosphate <=> D-Glyceraldehyde 3-phosphate. D-Glyceraldehyde 3-phosphate <=> Glycerone phosphate (R01015, EC 5.3.1.1). Catalysed by triosephosphate isomerase (TIM): LPB142_10255.
(6) D-Glyceraldehyde 3-phosphate <=> 3-Phospho-D-glyceroyl phosphate. D-Glyceraldehyde 3-phosphate + Orthophosphate + NAD+ <=> 3-Phospho-D-glyceroyl phosphate + NADH + H+ (R01061, EC 1.2.1.12). Catalysed by glyceraldehyde 3-phosphate dehydrogenase (phosphorylating): LPB142_06080, LPB142_10500, LPB142_10505.
(7) 3-Phospho-D-glyceroyl phosphate <=> 3-Phospho-D-glycerate. Reaction R01512. No gene is listed for this step.
(8) 3-Phospho-D-glycerate <=> 2-Phospho-D-glycerate. 2-Phospho-D-glycerate <=> 3-Phospho-D-glycerate (R01518, EC 5.4.2.12). Catalysed by 2,3-bisphosphoglycerate-independent phosphoglycerate mutase: LPB142_01170.
(9) 2-Phospho-D-glycerate <=> Phosphoenolpyruvate. 2-Phospho-D-glycerate <=> Phosphoenolpyruvate + H2O (R00658, EC 4.2.1.11). Catalysed by enolase 1/2/3: LPB142_08105.
(10) Phosphoenolpyruvate => Pyruvate. ATP + Pyruvate <=> ADP + Phosphoenolpyruvate (R00200, EC 2.7.1.40). Catalysed by pyruvate kinase: LPB142_03015, LPB142_04395.

Gluconeogenesis, oxaloacetate => fructose-6P (module M00003, partly present):
(1) Oxaloacetate => Phosphoenolpyruvate. ATP + Oxaloacetate <=> ADP + Phosphoenolpyruvate + CO2 (R00341, EC 4.1.1.49). Catalysed by phosphoenolpyruvate carboxykinase (ATP): LPB142_14055.
(2) Phosphoenolpyruvate <=> 2-Phospho-D-glycerate. Reaction R00658 (LPB142_08105), as in step 9 of module M00001.
(3) 2-Phospho-D-glycerate <=> 3-Phospho-D-glycerate. Reaction R01518 (LPB142_01170), as in step 8 of module M00001.
(4) 3-Phospho-D-glycerate <=> 3-Phospho-D-glyceroyl phosphate. Reaction R01512. No gene is listed for this step.
(5) 3-Phospho-D-glyceroyl phosphate <=> D-Glyceraldehyde 3-phosphate. Reaction R01061 (LPB142_06080, LPB142_10500, LPB142_10505), as in step 6 of module M00001.
(6) D-Glyceraldehyde 3-phosphate <=> Glycerone phosphate. Reaction R01015 (LPB142_10255), as in step 5 of module M00001.
(7) Glycerone phosphate + D-Glyceraldehyde 3-phosphate <=> D-Fructose 1,6-bisphosphate. Reaction R01068 (LPB142_08060), as in step 4 of module M00001.
(8) D-Fructose 1,6-bisphosphate => D-Fructose 6-phosphate. D-Fructose 1,6-bisphosphate + H2O <=> D-Fructose 6-phosphate + Orthophosphate (R00762, EC 3.1.3.11). Catalysed by fructose-1,6-bisphosphatase I: LPB142_09305; fructose-1,6-bisphosphatase II / sedoheptulose-1,7-bisphosphatase: LPB142_04125.

Further reactions:
alpha-D-Glucose <=> beta-D-Glucose (R01602, EC 5.1.3.3). Catalysed by aldose 1-epimerase: LPB142_05830.
beta-D-Glucose => beta-D-Glucose 6-phosphate. ATP + beta-D-Glucose <=> ADP + beta-D-Glucose 6-phosphate (R01600, EC 2.7.1.2). Catalysed by glucokinase: LPB142_09165.
alpha-D-Glucose 6-phosphate <=> beta-D-Glucose 6-phosphate (R02739, EC 5.3.1.9). Catalysed by glucose-6-phosphate isomerase: LPB142_06775.
alpha-D-Glucose 6-phosphate <=> beta-D-Fructose 6-phosphate (R02740, EC 5.3.1.9). Catalysed by glucose-6-phosphate isomerase: LPB142_06775.
Pyruvate <=> Phosphoenolpyruvate. ATP + Pyruvate + Orthophosphate <=> AMP + Phosphoenolpyruvate + Diphosphate (R00206, EC 2.7.9.1). Catalysed by pyruvate, orthophosphate dikinase: LPB142_12975.
Acetate => Acetyl-CoA. ATP + Acetate + CoA <=> AMP + Diphosphate + Acetyl-CoA (R00235, EC 6.2.1.1). Catalysed by acetyl-CoA synthetase: LPB142_11705, LPB142_15305.
Acetaldehyde <=> Acetate. Acetaldehyde + NAD+ + H2O <=> Acetate + NADH + H+ (R00710, EC 1.2.1.3). Catalysed by aldehyde dehydrogenase (NAD+): LPB142_02080, LPB142_03540, LPB142_07230, LPB142_07835.
Acetaldehyde <=> Acetate. Acetaldehyde + NADP+ + H2O <=> Acetate + NADPH + H+ (R00711, EC 1.2.1.-). Catalysed by aldehyde dehydrogenase: LPB142_08865.
Ethanol <=> Acetaldehyde. Ethanol + NAD+ <=> Acetaldehyde + NADH + H+ (R00754, EC 1.1.1.1). Catalysed by S-(hydroxymethyl)glutathione dehydrogenase / alcohol dehydrogenase: LPB142_04985.
D-Glucose 1-phosphate <=> alpha-D-Glucose 6-phosphate (R00959, EC 5.4.2.2). Catalysed by phosphoglucomutase: LPB142_09310.
Ethanol <=> Acetaldehyde. Ethanol + 2 Ferricytochrome c <=> 2 Ferrocytochrome c + Acetaldehyde + 2 H+ (R05198, EC 1.1.2.8). Catalysed by alcohol dehydrogenase (cytochrome c): LPB142_05060.

Compounds on the reference map, across all species:
Pyruvate; Acetyl-CoA; D-Glucose; Acetate; Oxaloacetate; Thiamin diphosphate; Phosphoenolpyruvate; Acetaldehyde; D-Fructose 6-phosphate; D-Glucose 1-phosphate; Glycerone phosphate; D-Glyceraldehyde 3-phosphate; (S)-Lactate; 3-Phospho-D-glycerate; beta-D-Glucose; 3-Phospho-D-glyceroyl phosphate; alpha-D-Glucose; D-Fructose 1,6-bisphosphate; Ethanol; 2-Phospho-D-glycerate; alpha-D-Glucose 6-phosphate; 2,3-Bisphospho-D-glycerate; beta-D-Glucose 6-phosphate; Salicin; 2-(alpha-Hydroxyethyl)thiamine diphosphate; Arbutin; Arbutin 6-phosphate; Salicin 6-phosphate; Enzyme N6-(lipoyl)lysine; Enzyme N6-(dihydrolipoyl)lysine; [Dihydrolipoyllysine-residue acetyltransferase] S-acetyldihydrolipoyllysine

Modules complete in this genome:
Pyruvate oxidation, pyruvate => acetyl-CoA (M00307)

Related pathways:
Citrate cycle (TCA cycle); Pentose phosphate pathway; Starch and sucrose metabolism; Pyruvate metabolism; Propanoate metabolism; Carbon fixation by Calvin cycle
